EMBL GEMs Streptomyces kebangsaanensis SUK12: Citric Acid Cycle
Organism: Streptomyces kebangsaanensis SUK12
10 reactions and 17 genes.
The model file names no subsystems; reactions are grouped by the subsystem or pathway that their identifiers have in BiGG, VMH, KEGG or MetaCyc, so a group may be only a fragment of its pathway.

reaction | equation | compartment | EC | gene rule | PMID
Oxoglutarate dehydrogenase (dihydrolipoamide S-succinyltransferase) | CoA + S Succinyldihydrolipoamide → Succinyl-CoA + Dihydrolipoamide | cytosol | 2.3.1.61 | WP_073947143.1 | -
Succinyl-CoA synthetase (ADP-forming) | ATP + CoA + Succinate ⇌ ADP + Phosphate + Succinyl-CoA | cytosol | 6.2.1.5 | WP_073949213.1 and WP_073949214.1 | -
Fumarate reductase | Fumarate + Menaquinol 8 → Menaquinone 8 + Succinate | cytosol | - | (WP_073947289.1 and WP_073949248.1 and WP_073949249.1 and WP_073949250.1) or (WP_073947290.1 and WP_073949248.1 and WP_073949249.1 and WP_073949250.1) or (WP_073949247.1 and WP_073949248.1 and WP_073949249.1 and WP_073949250.1) | -
Fumarate reductase | 2-Demethylmenaquinol 8 + Fumarate → 2-Demethylmenaquinone 8 + Succinate | cytosol | 1.3.99.1 | (WP_073947289.1 and WP_073949248.1 and WP_073949249.1 and WP_073949250.1) or (WP_073947290.1 and WP_073949248.1 and WP_073949249.1 and WP_073949250.1) or (WP_073949247.1 and WP_073949248.1 and WP_073949249.1 and WP_073949250.1) | -
Fumarase | Fumarate + H2O ⇌ L-Malate | cytosol | 4.2.1.2 | WP_073946246.1 or WP_073946301.1 | -
Malate dehydrogenase | L-Malate + NAD+ ⇌ H+ + NADH + Oxaloacetate | cytosol | 1.1.1.37 | WP_073949119.1 or WP_073949223.1 | -
Citrate synthase | Acetyl-CoA + H2O + Oxaloacetate → Citrate + CoA + H+ | cytosol | 2.3.3.3 | WP_073946113.1 or WP_073948611.1 | -
Aconitase | Citrate ⇌ Isocitrate | cytosol | 4.2.1.3 | WP_073947164.1 | -
Isocitrate dehydrogenase (NADP) | Isocitrate + NADP+ ⇌ 2-Oxoglutarate + CO2 + NADPH | cytosol | 1.1.1.42 | WP_073948837.1 | -
Succinate dehydrogenase | FADH2 + Fumarate → FAD + Succinate | cytosol | 1.3.5.1 | (WP_073947289.1 and WP_073949248.1 and WP_073949249.1 and WP_073949250.1) or (WP_073947290.1 and WP_073949248.1 and WP_073949249.1 and WP_073949250.1) or (WP_073949247.1 and WP_073949248.1 and WP_073949249.1 and WP_073949250.1) | -

Genes: WP_073947164.1, WP_073947143.1, WP_073946113.1, WP_073948611.1, WP_073947289.1, WP_073949248.1, WP_073949249.1, WP_073949250.1, WP_073947290.1, WP_073949247.1, WP_073946246.1, WP_073946301.1, WP_073948837.1, WP_073949119.1, WP_073949223.1, WP_073949213.1, WP_073949214.1